One subsystem of phaeogem Ectocarpus subulatus, a genome-scale metabolic model of Ectocarpus subulatus: 3 reactions and 35 genes.

- H+ + α-D-glucopyranose 1-phosphate + ATP => ADP-α-D-glucose + diphosphate in the cytosol. ATP:alpha-D-glucose-1-phosphate adenyltransferase, encoded by (EsuBft709_8) or (EsuBft709_7).
- glycerone phosphate + NAD(P)H + H+ => sn-glycerol 3-phosphate + NAD(P)+ in the cytosol. sn-Glycerol-3-phosphate:NAD+ 2-oxidoreductase, encoded by (EsuBft2733_3) or (EsuBft173_2) or (EsuBft1858_5) or (EsuBft1858_6) or (EsuBft2733_2) or (EsuBft173_4) or (EsuBft173_3) or (EsuBft173_5) or (EsuBft568_12) or (EsuBft142_15) or (EsuBft142_14) or (EsuBft142_16).
- α-D-glucopyranose 1-phosphate <=> D-glucopyranose 6-phosphate in the cytosol. alpha-D-Glucose 1-phosphate 1,6-phosphomutase, encoded by (EsuBft617_8) or (EsuBft1906_4) or (EsuBft2329_4) or (EsuBft1918_2) or (EsuBft1388_2) or (EsuBft589_3) or (EsuBft1918_3) or (EsuBft617_9) or (EsuBft5218_2) or (EsuBft1918_4) or (EsuBft1918_5) or (EsuBft3354_3) or (EsuBft4898_2) or (EsuBft617_13) or (EsuBft617_12) or (EsuBft3354_2) or (EsuBft589_2) or (EsuBft442_2) or (EsuBft1918_6) or (EsuBft617_10) or (EsuBft617_11).

Genes: EsuBft709_8, EsuBft709_7, EsuBft2733_3, EsuBft173_2, EsuBft1858_5, EsuBft1858_6, EsuBft2733_2, EsuBft173_4, EsuBft173_3, EsuBft173_5, EsuBft568_12, EsuBft142_15, EsuBft142_14, EsuBft142_16, EsuBft617_8, EsuBft1906_4, EsuBft2329_4, EsuBft1918_2, EsuBft1388_2, EsuBft589_3, EsuBft1918_3, EsuBft617_9, EsuBft5218_2, EsuBft1918_4, EsuBft1918_5, EsuBft3354_3, EsuBft4898_2, EsuBft617_13, EsuBft617_12, EsuBft3354_2, EsuBft589_2, EsuBft442_2, EsuBft1918_6, EsuBft617_10, EsuBft617_11

Subsystem: glucosylglycerol biosynthesis